L-valine degradation in Borborobacter arsenicus

Class: Amino-acid degradation. Proteins placed by automatic annotation (unreviewed entries).

Member: 3-hydroxyisobutyrate dehydrogenase (EC 1.1.1.31). Genes: mmsB (EET67_01795, A0A432VBV2)
  3-hydroxy-2-methylpropanoate + NAD(+) = 2-methyl-3-oxopropanoate + NADH + H(+) [RHEA:17681]
